Very long  fatty acid biosynthesis in Selaginella moellendorffii

Organism: Selaginella moellendorffii. PlantSEED functional roles with their genes and reactions; genes were assigned by protein similarity to curated Arabidopsis enzymes.

Very-long-chain (3R)-3-hydroxyacyl-[acyl-carrier protein] dehydratase (EC 4.2.1.134)
  genes: 122503
  (3R)-3-hydroxy-lignoceroyl-CoA <=> H2O + (2E)-lignocerenoyl-CoA
  (3R)-3-hydroxy-behenoyl-CoA <=> H2O + (2E)-docosenoyl-CoA
  (3R)-3-hydroxy-cerotoyl-CoA <=> H2O + (2E)-cerotenoyl-CoA
Very-long-chain 3-oxoacyl-CoA reductase of elongase (EC 1.1.1.330)
  genes: 166350, 234639
  NADP + (3R)-3-hydroxy-lignoceroyl-CoA <=> NADPH + H+ + 3-oxo-lignoceroyl-CoA
  NADP + (3R)-3-hydroxy-behenoyl-CoA <=> NADPH + H+ + 3-oxo-behenoyl-CoA
  NADP + (3R)-3-hydroxy-cerotoyl-CoA <=> NADPH + H+ + 3-oxo-cerotoyl-CoA
Very-long-chain 3-oxoacyl-CoA synthase (EC 2.3.1.199)
  genes: 443640, 79947, 91671, 231244, 53281, 75021, 437285
  Malonyl-CoA + Very-long-Chain-234-Saturated-acyl-CoAs <=> CoA + CO2 + Very-Long-Chain-oxoacyl-CoAs
Very-long-chain enoyl-CoA reductase (EC 1.3.1.93)
  genes: 270920
  NADP + Very-long-Chain-234-Saturated-acyl-CoAs <=> NADPH + H+ + Very-Long-Chain-Trans-23-Dehydroacyl-CoA

Class: Fatty acids

MetaCyc pathways covered: very long chain fatty acid biosynthesis I